Gluconeogenesis in Leishmania orientalis

Class: Carbohydrate biosynthesis. Proteins placed by automatic annotation (unreviewed entries).

Member: triose-phosphate isomerase (EC 5.3.1.1). Genes: LSCM4_05371 (A0A836H5J0)
  D-glyceraldehyde 3-phosphate = dihydroxyacetone phosphate [RHEA:18585]
Member: phosphoenolpyruvate carboxykinase (ATP) (EC 4.1.1.49). Genes: LSCM4_04258 (A0A836GN97), LSCM4_04259 (A0A836HF29)
  oxaloacetate + ATP = phosphoenolpyruvate + ADP + CO2 [RHEA:18617]
